# Cell cycle organisation > DNA replication > elongation > DNA polymerase alpha complex > replication fork tethering component POLA2

Organism: Gossypium hirsutum
Source: MapMan bin assignment (PLAZA 5.0)

Genes assigned to this bin (2):
- Gohir.A05G311350
- Gohir.D05G312350

Identifier: 13.2.3.1.2
Parent bin: Cell cycle organisation > DNA replication > elongation > DNA polymerase alpha complex
